Organism: Helianthus annuus
Source: SunflowerCyc enzyme list, placed on PMN pathways by enzyme name (computationally predicted pathway/genome database)

Reactions in order:
1. UDP-α-D-glucose + D-glucopyranose 6-phosphate => α,α-trehalose 6-phosphate + UDP + H+ (EC 2.4.1.15)
   enzyme: trehalose-6-phosphate synthase, encoded by HanXRQChr16g0527221, HanXRQChr16g0519141, HanXRQChr07g0198801, HanXRQChr07g0195451, HanXRQChr07g0203441, HanXRQChr04g0111821, HanXRQChr13g0389741, HanXRQChr12g0371411, HanXRQChr17g0557181, HanXRQChr17g0559631, HanXRQChr17g0570201, HanXRQChr17g0538291, HanXRQChr17g0538311, HanXRQChr06g0167671, HanXRQChr06g0178851, HanXRQChr03g0072811, HanXRQChr03g0079231, HanXRQChr15g0475851, HanXRQChr11g0331201, HanXRQChr08g0208891, HanXRQChr08g0230111, HanXRQChr10g0308391
2. α,α-trehalose 6-phosphate + H2O => α,α-trehalose + phosphate (EC 3.1.3.12)
   enzyme: trehalose-6-phosphate phosphatase, encoded by HanXRQChr16g0527221, HanXRQChr16g0519141, HanXRQChr07g0205901, HanXRQChr09g0258621, HanXRQChr09g0275781, HanXRQChr09g0275771, HanXRQChr05g0162941, HanXRQChr13g0401871, HanXRQChr13g0392561, HanXRQChr13g0401861, HanXRQChr12g0385321, HanXRQChr14g0462911, HanXRQChr14g0461421, HanXRQChr17g0557181, HanXRQChr17g0543261, HanXRQChr06g0181641, HanXRQChr06g0177621, HanXRQChr03g0087841, HanXRQChr15g0475851, HanXRQChr15g0485101, HanXRQChr15g0481731, HanXRQChr15g0485091, HanXRQChr02g0049581, HanXRQChr11g0327701, HanXRQChr11g0353011, HanXRQChr08g0225541

Genes (44): HanXRQChr16g0527221, HanXRQChr16g0519141, HanXRQChr07g0198801, HanXRQChr07g0195451, HanXRQChr07g0203441, HanXRQChr04g0111821, HanXRQChr13g0389741, HanXRQChr12g0371411, HanXRQChr17g0557181, HanXRQChr17g0559631, HanXRQChr17g0570201, HanXRQChr17g0538291, HanXRQChr17g0538311, HanXRQChr06g0167671, HanXRQChr06g0178851, HanXRQChr03g0072811, HanXRQChr03g0079231, HanXRQChr15g0475851, HanXRQChr11g0331201, HanXRQChr08g0208891, HanXRQChr08g0230111, HanXRQChr10g0308391, HanXRQChr07g0205901, HanXRQChr09g0258621, HanXRQChr09g0275781, HanXRQChr09g0275771, HanXRQChr05g0162941, HanXRQChr13g0401871, HanXRQChr13g0392561, HanXRQChr13g0401861, HanXRQChr12g0385321, HanXRQChr14g0462911, HanXRQChr14g0461421, HanXRQChr17g0543261, HanXRQChr06g0181641, HanXRQChr06g0177621, HanXRQChr03g0087841, HanXRQChr15g0485101, HanXRQChr15g0481731, HanXRQChr15g0485091, HanXRQChr02g0049581, HanXRQChr11g0327701, HanXRQChr11g0353011, HanXRQChr08g0225541

The pathway described above is: trehalose biosynthesis I

Identifier: TRESYN-PWY
Synonyms: trehalose biosynthesis
Pathway class: Trehalose Biosynthesis
Linked pathways: α,α-trehalose -> trehalose degradation II (cytosolic)
Evidence in the reference record: experimental

Summary (from the reference record of this pathway):
General Information: α,α-trehalose is a disaccharide widespread among microorganisms and invertebrates [PMID 4377836], where it plays a role in stress protection, particularly with regard to desiccation, freezing, and heat stress [PMID 2256682, 9302019]. Until recently, it was thought that plants did not produce trehalose. However, using GC-MS and NMR analysis, trehalose was shown to be produced in Arabidopsis [PMID 11520870]. In fact, an Arabidopsis mutant with a T-DNA insertion disrupting AtTPS1 is embryo lethal, indicating that trehalose synthesis plays an essential role in plants [PMID 11851922]. The biosynthesis pathway is the same for all species and comprises two steps: the formation of α,α-trehalose 6-phosphate from glucose and glucose 6-phosphate by a trehalose-6-phosphate synthase (TPS) and the conversion of this compound into trehalose by a trehalose-phosphatase (TPP). In Arabidopsis, a large number of genes were shown to be structurally related to both TPSs and TPPs [PMID 11701378], however, only a handful have been shown so far to possess those activities [PMID 11520870].
